Organism: Criibacterium bergeronii. Proteins placed by automatic annotation (unreviewed entries).

Sub-pathway: D-glyceraldehyde 3-phosphate and beta-D-fructose 6-phosphate from D-ribose 5-phosphate and D-xylulose 5-phosphate (non-oxidative stage)
Step 2 of 3: transaldolase (EC 2.2.1.2). Genes: fsa (BBG48_001330, A0A371INE7)
  D-sedoheptulose 7-phosphate + D-glyceraldehyde 3-phosphate = D-erythrose 4-phosphate + beta-D-fructose 6-phosphate [RHEA:17053]

Pathway: pentose phosphate pathway (carbohydrate degradation) in Criibacterium bergeronii.
